EMBL GEMs Leptospira interrogans serovar Lai str 56601: Nucleotides and nucleic acids
Organism: Leptospira interrogans serovar Lai str 56601
3 reactions and 4 genes.
The model file names no subsystems; reactions are grouped by the subsystem or pathway that their identifiers have in BiGG, VMH, KEGG or MetaCyc, so a group may be only a fragment of its pathway.

1. NAD kinase  dTTP, EC 2.7.1.23
   DTTP + NAD+ -> DTDP + H+ + NADP+  (cytosol)

2. Phosphoribosylformylglycinamidine synthase, EC 6.3.5.3
   ATP + N2-Formyl-N1-(5-phospho-D-ribosyl)glycinamide + L-Glutamine + H2O -> ADP + 2-(Formamido)-N1-(5-phospho-D-ribosyl)acetamidine + L-Glutamate + 2 H+ + Phosphate  (cytosol)
   Genes: NP_711504.1 and NP_713691.1 and NP_713692.1

3. Phosphoribosylaminoimidazole synthetase, EC 6.3.3.1
   ATP + 2-(Formamido)-N1-(5-phospho-D-ribosyl)acetamidine -> ADP + 5-amino-1-(5-phospho-D-ribosyl)imidazole + H+ + Phosphate  (cytosol)
   Genes: NP_713115.2